Organism: Capsicum annuum

Inferred computationally, by protein orthology, from the curated rice pathway; names of forms and residue numbers follow that pathway's proteins.

Steps (the source gives no order):

Step 1. Translocation of FDML1:FDML2 heterodimer
Reaction: FDML1:FDML2 heterodimer → FDML1:FDML2 heterodimer
Location: cytosol
Where:
  FDML1:FDML2 heterodimer = complex of Homologues of FDML1, Ghost homologue of FDML2
  Homologues of FDML1 = any of LOC107855623, LOC107875533, LOC107873237, LOC107874428

Step 2. Translocation of Hd3a:14-3-3 protein heterotetramer
Reaction: Hd3a:GF14C heterotetramer → Hd3a:GF14C heterotetramer
Location: cytosol
Where:
  Hd3a:GF14C heterotetramer = complex of 2 Homologues of 14-3-3 (LOC_Os02g36974), 2 Ghost homologue of Hd3a
  Homologues of 14-3-3 (LOC_Os02g36974) = any of LOC107858586, T459_11659

Genes (6): LOC107855623, LOC107858586, LOC107873237, LOC107874428, LOC107875533, T459_11659

Name of the pathway: Flower development
Plant Reactome R-CAN-9609102; GO: flower development (GO:0009908)

Part of: Reproductive structure development